# Cell cycle organisation > cell cycle control > regulation > MuvB/DREAM regulatory complexes > E2F-DP dimer > component E2F

Organism: Digitaria exilis
Source: MapMan bin assignment (PLAZA 5.0)

Genes assigned to this bin (9):
- Dexi1A01G0016240
- Dexi1B01G0015140
- Dexi3A01G0003570
- Dexi3B01G0003590
- Dexi7A01G0000200
- Dexi7A01G0006110
- Dexi7B01G0000920
- Dexi7B01G0007000
- DexiUA01G0018210

Identifier: 13.1.2.1.4.1
Parent bin: Cell cycle organisation > cell cycle control > regulation > MuvB/DREAM regulatory complexes > E2F-DP dimer
